Carbapenem biosynthesis - Wohlfahrtiimonas chitiniclastica
KEGG pathway wcn00332
Organism: Wohlfahrtiimonas chitiniclastica (Prokaryotes > Bacteria > other Gammaproteobacteria > Wohlfahrtiimonas)
The steps and any description are KEGG's general ones. This genome's genes are matched to them by orthology.
Class: Metabolism > Biosynthesis of other secondary metabolites

Carbapenems are broad-spectrum beta-lactam antibiotics, which are often considered as the antibiotics of last resort. A naturally occurring carbapenem, thienamycin, was first discovered in Streptomyces cattleya. This diagram shows how a simple carbapenem, carbapenem-3-carboxylate, is synthesized from malonyl-CoA and pyrroline-5-carboxylate. For structurally complex carbapenems, such as thienamycin, olivanic acid, epi-thienamycin and carbapenems of the OA-6129 group, uncertainty remains about the mechanism and timing for the inversion of the C-5 carbapenam bridgehead, the desaturation of the C-2/C-3 bond and the attachment of the C-2 and C-6 side chains.

Reactions
L-Glutamate => L-Glutamyl 5-phosphate. ATP + L-Glutamate <=> ADP + L-Glutamyl 5-phosphate (R00239, EC 2.7.2.11). Catalysed by glutamate 5-kinase: proB (PE074_04650).
L-Glutamyl 5-phosphate => L-Glutamate 5-semialdehyde. L-Glutamate 5-semialdehyde + Orthophosphate + NADP+ <=> L-Glutamyl 5-phosphate + NADPH + H+ (R03313, EC 1.2.1.41). Catalysed by glutamate-5-semialdehyde dehydrogenase: PE074_09480.
